A KEGG organism pathway
Organism: Monopterus albus (swamp eel) (Eukaryotes > Animals > Fishes > other Teleostei)
Genes are placed on KEGG's reference pathway by orthology. The organism may not use every step.

## Reaction sequence 1
1. alpha-D-Glucose => alpha-D-Glucose 6-phosphate. ATP + alpha-D-Glucose <=> ADP + alpha-D-Glucose 6-phosphate (R01786, EC 2.7.1.1, 2.7.1.2). Catalysed by hexokinase: 109951840, 109954509, 109954510, hk2 (109954849), 109968706; glucokinase: gck (109956568). Alternatively: alpha-D-Glucose + ADP <=> alpha-D-Glucose 6-phosphate + AMP (R09085, EC 2.7.1.147). Catalysed by ADP-dependent glucokinase: adpgk2 (109954478), adpgk (109974965).
2. alpha-D-Glucose 6-phosphate <=> D-Fructose 6-phosphate (R13199, EC 5.3.1.9). Catalysed by glucose-6-phosphate isomerase: gpib (109955825), gpia (109969149).
3. D-Fructose 6-phosphate => D-Fructose 1,6-bisphosphate. ATP + D-Fructose 6-phosphate <=> ADP + D-Fructose 1,6-bisphosphate (R00756, EC 2.7.1.11). Catalysed by 6-phosphofructokinase 1: pfkmb (109956115), pfkla (109957147), pfkpa (109965124), pfkpb (109967100), 109971225.
4. D-Fructose 1,6-bisphosphate <=> Glycerone phosphate + D-Glyceraldehyde 3-phosphate (R01068, EC 4.1.2.13). Catalysed by fructose-bisphosphate aldolase, class I: 109953455, aldocb (109959229), aldoca (109972102), 109974303.
5. Glycerone phosphate <=> D-Glyceraldehyde 3-phosphate. D-Glyceraldehyde 3-phosphate <=> Glycerone phosphate (R01015, EC 5.3.1.1). Catalysed by triosephosphate isomerase (TIM): tpi1b (109966244), 109968857.
6. D-Glyceraldehyde 3-phosphate <=> 3-Phospho-D-glyceroyl phosphate. D-Glyceraldehyde 3-phosphate + Orthophosphate + NAD+ <=> 3-Phospho-D-glyceroyl phosphate + NADH + H+ (R01061, EC 1.2.1.12). Catalysed by glyceraldehyde 3-phosphate dehydrogenase (phosphorylating): gapdh (109966231); glyceraldehyde-3-phosphate dehydrogenase (phosphorylating), spermatogenic: gapdhs (109958510).
7. 3-Phospho-D-glyceroyl phosphate <=> 3-Phospho-D-glycerate. ATP + 3-Phospho-D-glycerate <=> ADP + 3-Phospho-D-glyceroyl phosphate (R01512, EC 2.7.2.3). Catalysed by phosphoglycerate kinase: pgk1 (109959292).
8. 3-Phospho-D-glycerate <=> 2-Phospho-D-glycerate. 2-Phospho-D-glycerate <=> 3-Phospho-D-glycerate (R01518, EC 5.4.2.11). Catalysed by 2,3-bisphosphoglycerate-dependent phosphoglycerate mutase: pgam1b (109957810), 109961103, pgam2 (109965661); bisphosphoglycerate/phosphoglycerate mutase: bpgm (109951197).
9. 2-Phospho-D-glycerate <=> Phosphoenolpyruvate. 2-Phospho-D-glycerate <=> Phosphoenolpyruvate + H2O (R00658, EC 4.2.1.11). Catalysed by enolase 1/2/3: eno3 (109952449), eno1b (109959072), eno2 (109966147), 109968883, eno1a (109970496); enolase 4: eno4 (109964364).
10. Phosphoenolpyruvate => Pyruvate. ATP + Pyruvate <=> ADP + Phosphoenolpyruvate (R00200, EC 2.7.1.40). Catalysed by pyruvate kinase: pkma (109955836), pklr (109970239), pkmb (109974045).

## Reaction sequence 2
1. Oxaloacetate => Phosphoenolpyruvate. GTP + Oxaloacetate <=> GDP + Phosphoenolpyruvate + CO2 (R00431, EC 4.1.1.32). Catalysed by phosphoenolpyruvate carboxykinase (GTP): pck2 (109953010), pck1 (109972399). Alternatively: ITP + Oxaloacetate <=> IDP + Phosphoenolpyruvate + CO2 (R00726, EC 4.1.1.32). Catalysed by phosphoenolpyruvate carboxykinase (GTP): pck2, pck1.
2. Phosphoenolpyruvate <=> 2-Phospho-D-glycerate. Reaction R00658 (eno3, eno1b, eno2, 109968883, eno1a, eno4), as in step 9 of reaction sequence 1.
3. 2-Phospho-D-glycerate <=> 3-Phospho-D-glycerate. Reaction R01518 (pgam1b, 109961103, pgam2, bpgm), as in step 8 of reaction sequence 1.
4. 3-Phospho-D-glycerate <=> 3-Phospho-D-glyceroyl phosphate. Reaction R01512 (pgk1), as in step 7 of reaction sequence 1.
5. 3-Phospho-D-glyceroyl phosphate <=> D-Glyceraldehyde 3-phosphate. Reaction R01061 (gapdh, gapdhs), as in step 6 of reaction sequence 1.
6. D-Glyceraldehyde 3-phosphate <=> Glycerone phosphate. Reaction R01015 (tpi1b, 109968857), as in step 5 of reaction sequence 1.
7. Glycerone phosphate + D-Glyceraldehyde 3-phosphate <=> D-Fructose 1,6-bisphosphate. Reaction R01068 (109953455, aldocb, aldoca, 109974303), as in step 4 of reaction sequence 1.
8. D-Fructose 1,6-bisphosphate => D-Fructose 6-phosphate. D-Fructose 1,6-bisphosphate + H2O <=> D-Fructose 6-phosphate + Orthophosphate (R00762, EC 3.1.3.11). Catalysed by fructose-1,6-bisphosphatase I: 109951415, fbp2 (109951422), 109969768.

## Reaction sequence 3
1. Pyruvate + Thiamin diphosphate => 2-(alpha-Hydroxyethyl)thiamine diphosphate. Pyruvate + Thiamin diphosphate <=> 2-(alpha-Hydroxyethyl)thiamine diphosphate + CO2 (R00014, EC 1.2.4.1). Catalysed by pyruvate dehydrogenase E1 component subunit alpha: pdha1a (109959451); pyruvate dehydrogenase E1 component subunit beta: pdhb (109966361).
2. 2-(alpha-Hydroxyethyl)thiamine diphosphate + Enzyme N6-(lipoyl)lysine <=> [Dihydrolipoyllysine-residue acetyltransferase] S-acetyldihydrolipoyllysine + Thiamin diphosphate (R03270, EC 1.2.4.1). Catalysed by pyruvate dehydrogenase E1 component subunit alpha: pdha1a; pyruvate dehydrogenase E1 component subunit beta: pdhb.
3. [Dihydrolipoyllysine-residue acetyltransferase] S-acetyldihydrolipoyllysine <=> Acetyl-CoA + Enzyme N6-(dihydrolipoyl)lysine. Acetyl-CoA + Enzyme N6-(dihydrolipoyl)lysine <=> CoA + [Dihydrolipoyllysine-residue acetyltransferase] S-acetyldihydrolipoyllysine (R02569, EC 2.3.1.12). Catalysed by pyruvate dehydrogenase E2 component (dihydrolipoyllysine-residue acetyltransferase): dlat (109952496).
* Alternative to steps 1-3: Pyruvate => Acetyl-CoA. Pyruvate + CoA + NAD+ <=> Acetyl-CoA + CO2 + NADH + H+ (R00209, EC 1.2.1.104). Catalysed by pyruvate dehydrogenase E1 component subunit alpha: pdha1a; pyruvate dehydrogenase E1 component subunit beta: pdhb; dihydrolipoyl dehydrogenase: dld (109956444); pyruvate dehydrogenase E2 component (dihydrolipoyllysine-residue acetyltransferase): dlat.
4. Enzyme N6-(dihydrolipoyl)lysine <=> Enzyme N6-(lipoyl)lysine. Enzyme N6-(dihydrolipoyl)lysine + NAD+ <=> Enzyme N6-(lipoyl)lysine + NADH + H+ (R07618, EC 1.8.1.4). Catalysed by dihydrolipoyl dehydrogenase: dld.

## Further reactions
* alpha-D-Glucose <=> beta-D-Glucose (R01602, EC 5.1.3.3). Catalysed by aldose 1-epimerase: galm (109964355).
* beta-D-Glucose => beta-D-Glucose 6-phosphate. ATP + beta-D-Glucose <=> ADP + beta-D-Glucose 6-phosphate (R01600, EC 2.7.1.1, 2.7.1.2). Catalysed by hexokinase: 109951840, 109954509, 109954510, hk2, 109968706; glucokinase: gck.
* beta-D-Glucose <=> beta-D-Glucose 6-phosphate. beta-D-Glucose + ADP <=> beta-D-Glucose 6-phosphate + AMP (R09086, EC 2.7.1.147). Catalysed by ADP-dependent glucokinase: adpgk2, adpgk.
* alpha-D-Glucose 6-phosphate => alpha-D-Glucose. alpha-D-Glucose 6-phosphate + H2O <=> alpha-D-Glucose + Orthophosphate (R01788, EC 3.1.3.9). Catalysed by glucose-6-phosphatase: g6pc1a.2 (109969572), g6pc1a.1 (109969573), g6pc3 (109969576), 109973706.
* alpha-D-Glucose 6-phosphate <=> beta-D-Glucose 6-phosphate (R02739, EC 5.3.1.9). Catalysed by glucose-6-phosphate isomerase: gpib, gpia.
* alpha-D-Glucose 6-phosphate <=> beta-D-Fructose 6-phosphate (R02740, EC 5.3.1.9). Catalysed by glucose-6-phosphate isomerase: gpib, gpia.
* 3-Phospho-D-glyceroyl phosphate <=> 2,3-Bisphospho-D-glycerate (R01662, EC 5.4.2.4). Catalysed by bisphosphoglycerate/phosphoglycerate mutase: bpgm.
* 2,3-Bisphospho-D-glycerate <=> 3-Phospho-D-glycerate. 2,3-Bisphospho-D-glycerate + Protein histidine <=> 3-Phospho-D-glycerate + Protein N(tau)-phospho-L-histidine (R01516, EC 5.4.2.11). Catalysed by bisphosphoglycerate/phosphoglycerate mutase: bpgm.
* 2,3-Bisphospho-D-glycerate => 2-Phospho-D-glycerate. 2,3-Bisphospho-D-glycerate + H2O <=> 2-Phospho-D-glycerate + Orthophosphate (R09532, EC 3.1.3.80). Catalysed by multiple inositol-polyphosphate phosphatase / 2,3-bisphosphoglycerate 3-phosphatase: 109962120, minpp1b (109969682).
* Acetate => Acetyl-CoA. ATP + Acetate + CoA <=> AMP + Diphosphate + Acetyl-CoA (R00235, EC 6.2.1.1). Catalysed by acetyl-CoA synthetase: acss2l (109955277), acss2 (109965250), acss1 (109973009).
* Acetaldehyde <=> Acetate. Acetaldehyde + NAD+ + H2O <=> Acetate + NADH + H+ (R00710, EC 1.2.1.3). Catalysed by aldehyde dehydrogenase (NAD+): aldh16a1 (109953319), 109957383, aldh3a2b (109970445), aldh2 (109972058); aldehyde dehydrogenase family 7 member A1: aldh7a1 (109958202).
* Acetaldehyde <=> Acetate. Acetaldehyde + NADP+ + H2O <=> Acetate + NADPH + H+ (R00711, EC 1.2.1.5). Catalysed by aldehyde dehydrogenase (NAD(P)+): aldh3b4 (109957039), aldh3b1 (109964777).
* (S)-Lactate <=> Pyruvate. (S)-Lactate + NAD+ <=> Pyruvate + NADH + H+ (R00703, EC 1.1.1.27). Catalysed by L-lactate dehydrogenase: ldhba (109964760), ldhbb (109972523), ldha (109973568).
* Ethanol <=> Acetaldehyde. Ethanol + NADP+ <=> Acetaldehyde + NADPH + H+ (R00746, EC 1.1.1.2). Catalysed by alcohol dehydrogenase (NADP+): akr1a1b (109965784).
* Ethanol <=> Acetaldehyde. Ethanol + NAD+ <=> Acetaldehyde + NADH + H+ (R00754, EC 1.1.1.1). Catalysed by S-(hydroxymethyl)glutathione dehydrogenase / alcohol dehydrogenase: 109952670, 109953923, 109964300, 109964312, 109964984, 109964985.
* D-Glucose 1-phosphate <=> alpha-D-Glucose 6-phosphate (R00959, EC 5.4.2.2). Catalysed by phosphoglucomutase: pgm1 (109961742), 109970620; phosphoglucomutase / phosphopentomutase: pgm2 (109974151).

Name of this pathway: Glycolysis / Gluconeogenesis - Monopterus albus (swamp eel)
KEGG pathway malb00010
Class: Metabolism > Carbohydrate metabolism

## Modules complete in this genome
* Glycolysis, core module involving three-carbon compounds (M00002)
* Gluconeogenesis, oxaloacetate => fructose-6P (M00003)
* Glycolysis (Embden-Meyerhof pathway), glucose => pyruvate (M00001)
* Pyruvate oxidation, pyruvate => acetyl-CoA (M00307)
